Pathway: Valine, leucine and isoleucine biosynthesis - Methylorubrum sp. GM97
KEGG pathway metq00290
Organism: Methylorubrum sp. GM97 (Prokaryotes > Bacteria > Alphaproteobacteria > Methylorubrum)
Genes are placed on KEGG's reference pathway by orthology. The organism may not use every step.
Only part of this genome's gene assignments is listed here.
Class: Metabolism > Amino acid metabolism

Valine/isoleucine biosynthesis, pyruvate => valine / 2-oxobutanoate => isoleucine (module M00019, complete in this genome)
1) Pyruvate => (S)-2-Acetolactate. (S)-2-Acetolactate + CO2 <=> 2 Pyruvate (R00226, EC 2.2.1.6). Catalysed by acetolactate synthase I/III small subunit: ilvH (MSPGM_49900).
2) (S)-2-Acetolactate <=> 3-Hydroxy-3-methyl-2-oxobutanoic acid (R05071, EC 1.1.1.86). Catalysed by ketol-acid reductoisomerase: ilvC (MSPGM_02470).
3) 3-Hydroxy-3-methyl-2-oxobutanoic acid <=> (R)-2,3-Dihydroxy-3-methylbutanoate. (R)-2,3-Dihydroxy-3-methylbutanoate + NADP+ <=> 3-Hydroxy-3-methyl-2-oxobutanoic acid + NADPH + H+ (R04440, EC 1.1.1.86). Catalysed by ketol-acid reductoisomerase: ilvC.
- Alternative to steps 2-3: (S)-2-Acetolactate => (R)-2,3-Dihydroxy-3-methylbutanoate. (R)-2,3-Dihydroxy-3-methylbutanoate + NADP+ <=> (S)-2-Acetolactate + NADPH + H+ (R04439, EC 1.1.1.86). Catalysed by ketol-acid reductoisomerase: ilvC.
4) (R)-2,3-Dihydroxy-3-methylbutanoate => 3-Methyl-2-oxobutanoic acid. (R)-2,3-Dihydroxy-3-methylbutanoate <=> 3-Methyl-2-oxobutanoic acid + H2O (R04441, EC 4.2.1.9). Catalysed by dihydroxy-acid dehydratase: ilvD2 (MSPGM_19330), ilvD (MSPGM_26260).
5) 3-Methyl-2-oxobutanoic acid => L-Valine. L-Valine + 2-Oxoglutarate <=> 3-Methyl-2-oxobutanoic acid + L-Glutamate (R01214, EC 2.6.1.42). Catalysed by branched-chain amino acid aminotransferase: MSPGM_25360.
6) New starting compound: 2-Oxobutanoate => (S)-2-Aceto-2-hydroxybutanoate. Pyruvate + 2-Oxobutanoate <=> (S)-2-Aceto-2-hydroxybutanoate + CO2 (R08648, EC 2.2.1.6). Catalysed by acetolactate synthase I/III small subunit: ilvH.
7) (S)-2-Aceto-2-hydroxybutanoate <=> (R)-3-Hydroxy-3-methyl-2-oxopentanoate (R05069, EC 1.1.1.86). Catalysed by ketol-acid reductoisomerase: ilvC.
8) (R)-3-Hydroxy-3-methyl-2-oxopentanoate <=> (R)-2,3-Dihydroxy-3-methylpentanoate. (R)-2,3-Dihydroxy-3-methylpentanoate + NADP+ <=> (R)-3-Hydroxy-3-methyl-2-oxopentanoate + NADPH + H+ (R05068, EC 1.1.1.86). Catalysed by ketol-acid reductoisomerase: ilvC.
9) (R)-2,3-Dihydroxy-3-methylpentanoate => (S)-3-Methyl-2-oxopentanoic acid. (R)-2,3-Dihydroxy-3-methylpentanoate <=> (S)-3-Methyl-2-oxopentanoic acid + H2O (R05070, EC 4.2.1.9). Catalysed by dihydroxy-acid dehydratase: ilvD2, ilvD.
10) (S)-3-Methyl-2-oxopentanoic acid => L-Isoleucine. L-Isoleucine + 2-Oxoglutarate <=> (S)-3-Methyl-2-oxopentanoic acid + L-Glutamate (R02199, EC 2.6.1.42). Catalysed by branched-chain amino acid aminotransferase: MSPGM_25360.

Leucine biosynthesis, 2-oxoisovalerate => 2-oxoisocaproate (module M00432, complete in this genome)
1) 3-Methyl-2-oxobutanoic acid + Acetyl-CoA => alpha-Isopropylmalate. alpha-Isopropylmalate + CoA <=> Acetyl-CoA + 3-Methyl-2-oxobutanoic acid + H2O (R01213, EC 2.3.3.13). Catalysed by 2-isopropylmalate synthase: leuA (MSPGM_26250).
2) alpha-Isopropylmalate <=> (2R,3S)-3-Isopropylmalate. alpha-Isopropylmalate <=> 2-Isopropylmaleate + H2O (R03968, EC 4.2.1.33). Catalysed by 3-isopropylmalate/(R)-2-methylmalate dehydratase small subunit: leuD (MSPGM_02580). Then: (2R,3S)-3-Isopropylmalate <=> 2-Isopropylmaleate + H2O (R04001, EC 4.2.1.33). Catalysed by 3-isopropylmalate/(R)-2-methylmalate dehydratase small subunit: leuD.
3) (2R,3S)-3-Isopropylmalate => 4-Methyl-2-oxopentanoate. (2R,3S)-3-Isopropylmalate + NAD+ <=> (2S)-2-Isopropyl-3-oxosuccinate + NADH + H+ (R04426, EC 1.1.1.85). Catalysed by 3-isopropylmalate dehydrogenase: leuB2 (MSPGM_24700). Then: 4-Methyl-2-oxopentanoate + CO2 <=> (2S)-2-Isopropyl-3-oxosuccinate (R01652). Non-enzymatic.

Further reactions
- L-Threonine => 2-Oxobutanoate. L-Threonine <=> 2-Oxobutanoate + Ammonia (R00996, EC 4.3.1.19). Catalysed by threonine dehydratase: ilvA1 (MSPGM_29930).
- (R)-2-Methylmalate => 2-Methylmaleate. (R)-2-Methylmalate <=> 2-Methylmaleate + H2O (R03896, EC 4.2.1.35). Catalysed by 3-isopropylmalate/(R)-2-methylmalate dehydratase small subunit: leuD.
- 2-Methylmaleate => D-erythro-3-Methylmalate. 2-Methylmaleate + H2O <=> D-erythro-3-Methylmalate (R03898, EC 4.2.1.35). Catalysed by 3-isopropylmalate/(R)-2-methylmalate dehydratase small subunit: leuD.
- D-erythro-3-Methylmalate => 2-Oxobutanoate. 2-Oxobutanoate + CO2 + NADH + H+ <=> D-erythro-3-Methylmalate + NAD+ (R00994, EC 1.1.1.85). Catalysed by 3-isopropylmalate dehydrogenase: leuB2.
- L-Leucine <=> 4-Methyl-2-oxopentanoate. L-Leucine + 2-Oxoglutarate <=> 4-Methyl-2-oxopentanoate + L-Glutamate (R01090, EC 2.6.1.42). Catalysed by branched-chain amino acid aminotransferase: MSPGM_25360.

Modules complete in this genome
- Valine/isoleucine biosynthesis, pyruvate => valine / 2-oxobutanoate => isoleucine (M00019)
- Isoleucine biosynthesis, threonine => 2-oxobutanoate => isoleucine (M00570)
- Leucine biosynthesis, 2-oxoisovalerate => 2-oxoisocaproate (M00432)
